A KEGG organism pathway
Organism: Chlorocebus sabaeus (green monkey) (Eukaryotes > Animals > Mammals > Primates)
The steps and any description are KEGG's general ones. This genome's genes are matched to them by orthology.

## Interactions and regulation (reference wiring, genes placed by orthology)
  Key: -> activation, -| inhibition, => induced expression, =| repressed expression, --- binding, -+- dissociation, ..> indirect effect, -/- lost interaction, ... state change.
  Acetylcholine -> CHRNA6
  Nicotine --- CHRNA6
  4-Aminobutanoate -> GABRA3 group (GABRA3, GABRA1, GABRA6, GABRA5, GABRA4, GABRA2, GABRB2, GABRB3, GABRB1, GABRG2, GABRG3, GABRG1, GABRD, GABRE, GABRQ, GABRP, GABRR3, GABRR1, GABRR2)
  Acetylcholine -> CHRNA4/CHRNB2
  Nicotine --- CHRNA4/CHRNB2
  Acetylcholine -> CHRNA7
  Nicotine -> CHRNA7
  L-Glutamate -> GRIN1 group (GRIN1, GRIN2A, GRIN2B, GRIN2C, GRIN2D, GRIN3A, GRIN3B); GRIA1 group (GRIA1, GRIA2, GRIA3, GRIA4)

## Genes
  CACNA1A (103234371): calcium voltage-gated channel subunit alpha1 [K04344]
  CHRNA4 (103242748): neuronal acetylcholine receptor subunit alpha-4 [K04806]
  CHRNA6 (103215696): cholinergic receptor nicotinic alpha 6 subunit [K04808]
  CHRNA7 (103245932): cholinergic receptor nicotinic alpha 7 subunit [K04809]
  CHRNB2 (103223919): cholinergic receptor nicotinic beta 2 subunit [K04813]
  CACNA1B (103239541): calcium voltage-gated channel subunit alpha1 [K04849]
  GABRA3 (103232759): gamma-aminobutyric acid type [K05175]
  GABRA1 (103244913): gamma-aminobutyric acid type [K05175]
  GABRA6 (103244915): gamma-aminobutyric acid type [K05175]
  GABRA5 (103246006): gamma-aminobutyric acid type [K05175]
  GABRA4 (103246143): gamma-aminobutyric acid type [K05175]
  GABRA2 (103246148): gamma-aminobutyric acid type [K05175]
  GABRB2 (103244912): gamma-aminobutyric acid type [K05181]
  GABRB3 (103246008): gamma-aminobutyric acid type [K05181]
  GABRB1 (103246145): gamma-aminobutyric acid type [K05181]
  GABRD (103225775): gamma-aminobutyric acid type [K05184]
  GABRE (103232754): gamma-aminobutyric acid type [K05185]
  GABRG2 (103244917): gamma-aminobutyric acid type [K05186]
  GABRG3 (103246004): gamma-aminobutyric acid type [K05186]
  GABRG1 (103246149): gamma-aminobutyric acid type [K05186]
  GABRP (103244961): gamma-aminobutyric acid type [K05189]
  GABRR3 (103228486): gamma-aminobutyric acid type [K05190]
  GABRR1 (103240098): gamma-aminobutyric acid type [K05190]
  GABRR2 (103240100): gamma-aminobutyric acid type [K05190]
  GABRQ (103232761): gamma-aminobutyric acid type [K05192]
  GRIA1 (103244826): glutamate ionotropic receptor AMPA type subunit 1 [K05197]
  GRIA2 (103236440): glutamate ionotropic receptor AMPA type subunit 2 [K05198]
  GRIA3 (103247371): glutamate ionotropic receptor AMPA type subunit 3 [K05199]
  GRIA4 (103248371): glutamate ionotropic receptor AMPA type subunit 4 [K05200]
  GRIN1 (103239575): glutamate ionotropic receptor NMDA type subunit 1 [K05208]
  GRIN2A (103228072): glutamate ionotropic receptor NMDA type subunit 2A [K05209]
  GRIN2B (103218664): glutamate ionotropic receptor NMDA type subunit 2B [K05210]
  GRIN2C (103243074): glutamate ionotropic receptor NMDA type subunit 2C [K05211]
  GRIN2D (103234973): glutamate ionotropic receptor NMDA type subunit 2D [K05212]
  GRIN3A (103219109): glutamate ionotropic receptor NMDA type subunit 3A [K05213]
  GRIN3B (103233589): glutamate ionotropic receptor NMDA type subunit 3B [K05214]
  SLC17A7 (103235034): solute carrier family 17 member 7 [K12302]
  SLC17A6 (103238798): solute carrier family 17 member 6 [K12302]
  SLC17A8 (103238934): solute carrier family 17 member 8 [K12302]
  SLC32A1 (103246166): solute carrier family 32 member 1 [K15015]

The pathway described above: Nicotine addiction - Chlorocebus sabaeus (green monkey)
KEGG pathway csab05033
Class: Human Diseases > Substance dependence
